Organism: Mycoplasma mobile 163K. Proteins placed by automatic annotation (unreviewed entries).

Sub-pathway: CDP-diacylglycerol from sn-glycerol 3-phosphate
Step 3 of 3: phosphatidate cytidylyltransferase (EC 2.7.7.41). Genes: cdsA (MMOB0560, Q6KIN4)
  a 1,2-diacyl-sn-glycero-3-phosphate + CTP + H(+) = a CDP-1,2-diacyl-sn-glycerol + diphosphate [RHEA:16229]

Pathway: CDP-diacylglycerol biosynthesis (phospholipid metabolism) in Mycoplasma mobile 163K.
